Organism: Beta vulgaris
Source: MapMan bin assignment (PLAZA 5.0)

Genes assigned to this bin (1):
- EL10Ac2g03209

MapMan bin: Lipid metabolism > lipid droplet-associated activities > associated factor (LDIP)
Identifier: 5.9.6
Parent bin: Lipid metabolism > lipid droplet-associated activities
